EMBL GEMs Adhaeribacter aquaticus DSM 16391, a genome-scale metabolic model of Adhaeribacter aquaticus DSM 16391: subsystems with one or two reactions
The model file names no subsystems; reactions are grouped by the subsystem or pathway that their identifiers have in BiGG, VMH, KEGG or MetaCyc, so a group may be only a fragment of its pathway.

- 2-Oxoglutarate + H+ + Isochorismate => 2-Succinyl-6-hydroxy-2,4-cyclohexadiene-1-carboxylate + CO2 + Pyruvate in the cytosol. 2 succinyl 6 hydroxy 2 4 cyclohexadiene 1 carboxylate synthase (EC 2.2.1.9, 2.5.1.64, 4.1.1.71), encoded by WP_026464773.1.
Subsystem: Ubiquinone and other terpenoid-quinone biosynthesis

- 5-Carboxymethyl-2-hydroxymuconate => 5-Carboxy-2-oxohept-3-enedioate in the cytosol. 5 carboxymethyl 2 hydroxymuconate delta isomerase (EC 5.3.3.10), no gene assigned.
- 2-Hydroxyhepta-2-4-dienedioate <=> 2-Oxohept-3-ene-1,7-dioate in the cytosol. 2-hydroxyhepta-2,4-diene-1,7-dioate isomerase, encoded by WP_026464221.1.
Subsystem: Tyrosine metabolism

- N-Acetyl-D-glucosamine 6-phosphate <=> N-Acetyl-D-glucosamine 1-phosphate in the cytosol. Phosphoacetylglucosamine mutase (EC 5.4.2.3), no gene assigned.
Subsystem: Aminosugars metabolism

- Crotonoyl-CoA + H+ + NADH => Butanoyl-CoA + NAD+ in the cytosol. Acyl-CoA dehydrogenase (butanoyl-CoA) (EC 1.3.99.2), encoded by WP_026462284.1.
- H+ + Trans-Hex-2-enoyl-CoA + NADH => Hexanoyl-CoA (n-C6:0CoA) + NAD+ in the cytosol. Acyl-CoA dehydrogenase (hexanoyl-CoA) (EC 1.3.1.44), encoded by WP_026462284.1.
Subsystem: Fatty Acid Degradation

- AMP + Inorganic triphosphate <=> ADP + Diphosphate in the cytosol. Adenylate kinase (Inorganic triphosphate) (EC 2.7.4.3), encoded by WP_026462929.1.
- ATP + Ammonium + UTP => ADP + CTP + 2 H+ + Phosphate in the cytosol. CTP synthase  NH3 (EC 6.3.4.2), encoded by WP_034257011.1.
Subsystem: Nucleotide Metabolism

- DAMP + DATP <=> 2 DADP in the cytosol. Adenylate kinase (d form), encoded by WP_026462929.1.
- ATP + H+ + Sulfate => Adenosine 5'-phosphosulfate + Diphosphate in the cytosol. Sulfate adenylyltransferase (EC 2.7.7.4), encoded by WP_026463194.1 and WP_026463195.1.
Subsystem: Nucleotides

- 5-amino-1-(5-phospho-D-ribosyl)imidazole + H2O => 4-Amino-5-hydroxymethyl-2-methylpyrimidine + Glycolaldehyde + 0.5 O2 + Phosphate in the cytosol. 4 amino 5 hydroxymethyl 2 methylpyrimidine synthetase, encoded by WP_026463717.1.
Subsystem: Coenzymes and prosthetic groups

- 5-amino-1-(5-phospho-D-ribosyl)imidazole + CO2 <=> 5-amino-1-(5-phospho-D-ribosyl)imidazole-4-carboxylate + H+ in the cytosol. Phosphoribosylaminoimidazole carboxylase (EC 4.1.1.21), encoded by WP_026463239.1 or (WP_026463239.1 and WP_034256794.1).
Subsystem: IMP Biosynthesis

- D-Glyceraldehyde + H+ + NADPH => Glycerol + NADP+ in the cytosol. Alcohol dehydrogenase  glycerol  NADP (EC 1.1.1.72), encoded by WP_026461892.1 or WP_026464467.1.
- D-Glyceraldehyde + H2O + NAD+ => (R)-Glycerate + 2 H+ + NADH in the cytosol. D-Glyceraldehyde dehydrogenase (EC 1.2.1.3), encoded by WP_026464335.1.
Subsystem: Glycerolipid metabolism

- Formaldehyde + H2O + NAD+ => Formate + 2 H+ + NADH in the cytosol. Aldehyde dehydrogenase  formaldehyde  NAD (EC 1.2.1.46), encoded by WP_026462157.1 or WP_026464335.1.
Subsystem: Redox Metabolism

- 199 H2O + Amylose (n=300 repeat units, alpha-1,4-glc) => 100 D-Glucose + 100 Maltose in the extracellular space. Amylose hydrolysis by alpha-1,4-amylase, encoded by WP_051359667.1.
Subsystem: Starch metabolism

- Chorismate + Ammonium => Anthranilate + H+ + H2O + Pyruvate in the cytosol. Anthranilate synthase 2 (EC 4.1.3.27), encoded by WP_026464874.1 and WP_026464875.1.
Subsystem: Phenylalanine, tyrosine and tryptophan biosynthesis

- NAD+ + R R 2 3 Butanediol <=> H+ + NADH + R Acetoin in the cytosol. R R  butanediol dehydrogenase (EC 1.1.1.4), encoded by WP_026461265.1.
- CO2 + H2O <=> H+ + Bicarbonate in the cytosol. HCO3 equilibration reaction (EC 4.2.1.1), encoded by WP_026462074.1 or WP_026462627.1 (can also be spontaneous).
Subsystem: Butanoate metabolism

- Phosphate + Cellobiose <=> D-Glucose 1-phosphate + D-Glucose in the cytosol. Cellobiose phosphorylase (EC 2.4.1.20), no gene assigned.
Subsystem: Cellulose Metabolism

- ATP [cytosol] + H2O [cytosol] + Choline sulfate [periplasm] => ADP [cytosol] + H+ [cytosol] + Phosphate [cytosol] + Choline sulfate [cytosol]. Choline sulfate ABC transporter, no gene assigned.
Subsystem: Transport, ABC system

- H2O + Choline sulfate => Choline + H+ + Sulfate in the cytosol. CHOLINE-SULFATASE-RXN (EC 3.1.6.6), encoded by WP_026464188.1.
Subsystem: Alternate Carbon and Nitrogen source, Amines and Polyamines Metabolism

- 2 H2O + Cyanophycin (multi-Larginyl-poli [L--aspartic acid]) polimer (n+2) => L-Arginine + L-Aspartate + Cyanophycin (multi-Larginyl-poli [L--aspartic acid]) polimer (n) in the cytosol. Cyanophycinase, encoded by WP_026463733.1.
- L-Arginine + L-Aspartate + 2 ATP + Cyanophycin (multi-Larginyl-poli [L--aspartic acid]) polimer (n) => 2 ADP + 2 H+ + 2 Phosphate + Cyanophycin (multi-Larginyl-poli [L--aspartic acid]) polimer (n+2) in the cytosol. Cyanophycin sinthetase, encoded by WP_026464794.1.
Subsystem: cyanophycin metabolism

- 4 H+ [cytosol] + 0.5 O2 [cytosol] + Menaquinol 7 [cytosol] => H2O [cytosol] + 4 H+ [extracellular space] + Menaquinone 7 [cytosol]. Menauinol oxidase  72 protons, no gene assigned.
- H+ + NADH + Menaquinone 7 => NAD+ + Menaquinol 7 in the cytosol. NADH dehydrogenase  Menaquinone 7  no proton, encoded by WP_034256991.1 or WP_084523705.1.
Subsystem: Membrane bioenergetics

- ATP + Deoxyadenosine => ADP + DAMP + H+ in the cytosol. Deoxyadenosine kinase (EC 2.7.1.76), encoded by WP_026461744.1.
Subsystem: Purine metabolism

- D-Alanine + H2O + O2 => Hydrogen peroxide + Ammonium + Pyruvate in the cytosol. D amino acid oxidase (EC 1.4.3.3), encoded by WP_026463090.1 or WP_026463997.1.
- L-Alanine + Reduced glutathione => Cys-Gly + 5 L Glutamyl L alanine in the cytosol. G glutamyltransferase (EC 2.3.2.2), encoded by WP_026464269.1.
Subsystem: Other Amino Acid Metabolism

- Dihydroneopterin => Glycolaldehyde + 2 Amino 4 hydroxy 6 hydroxymethyl 7 8 dihydropteridine in the cytosol. Dihydroneopterin aldolase, encoded by WP_026463327.1.
- 4-Aminobenzoate + 2 Amino 4 hydroxy 6 hydroxymethyl 7 8 dihydropteridine => Dihydropteroate + H2O in the cytosol. Dihydropteroate synthase, encoded by WP_026461949.1.
Subsystem: Folate biosynthesis

- (S)-Dihydroorotate + Menaquinone 6 <=> Orotate + Menaquinol 6 in the cytosol. DHORD3 (EC 1.3.3.1), encoded by WP_026462720.1.
Subsystem: UTP/CTP de novo Synthesis

- 3-Dehydroshikimate => H2O + 3,4-Dihydroxybenzoate in the cytosol. Dehydroshikimate dehydratase (EC 4.2.1.118), encoded by WP_051359666.1.
Subsystem: Aromatic Compounds Degradation, B Ketoadipate pathway

- H+ + NADP+ + 2 Reduced ferredoxin <=> NADPH + 2 Oxidized ferredoxin in the cytosol. Ferredoxin---NADP+ reductase (EC 1.18.1.2), no gene assigned.
- H+ + NADPH + 0.5 O2 => H2O + NADP+ in the cytosol. Mehler reaction (EC 1.6.3.2), encoded by WP_034256907.1.
Subsystem: Photosynthesis

- FAD [cytosol] + D-Gluconate [periplasm] <=> FADH2 [cytosol] + 2-Dehydro-D-gluconate [periplasm]. GADktpp (EC 1.1.99.3), encoded by WP_026463929.1 and WP_034256716.1.
Subsystem: Glycolysis

- D-Galactarate [extracellular space] + H+ [extracellular space] <=> D-Galactarate [cytosol] + H+ [cytosol]. D-galactarte transport via proton symport, reversible, no gene assigned.
- D-Glucarate [extracellular space] + H+ [extracellular space] <=> D-Glucarate [cytosol] + H+ [cytosol]. D-glucarate transport via proton symport, reversible, no gene assigned.
Subsystem: Putative Transporters

- 5 H2O + Galactomannan(n=6 repeat units mannose, alpha-1,4 man) => 2 D-Galactose + 4 D-Mannose in the cytosol. Hydrolysis of galactomannan, no gene assigned.
Subsystem: Mannan Metabolism

- Alpha-D-Galactose 1-phosphate + H+ + UTP <=> Diphosphate + UDPgalactose in the cytosol. Galactose 1 phosphate uridylyltransferase (EC 2.7.7.64), encoded by WP_026464721.1.
- H2O + Raffinose => D-Galactose + Sucrose in the cytosol. Raffinose galactohydrolase (EC 3.2.1.22), encoded by WP_084523898.1.
Subsystem: Galactose metabolism

- 5,6,7,8-Tetrahydrofolate + S Aminomethyldihydrolipoylprotein => 5,10-Methylenetetrahydrofolate + Ammonium + Dihydrolipolprotein in the cytosol. Glycine cleavage complex (EC 2.1.2.10), encoded by WP_026463966.1.
Subsystem: One carbon pool by folate

- ATP + (R)-Glycerate => 3-Phospho-D-glycerate + ADP + H+ in the cytosol. Glycerate kinase (EC 2.7.1.31), encoded by WP_026464191.1.
- Glyoxylate + H+ + NADH => Glycolate + NAD+ in the cytosol. Glycolate dehydrogenase (NAD) (EC 1.1.1.79), encoded by WP_026464198.1.
Subsystem: Glyoxylate Metabolism

- 1124 H2O + Glycogen (n=1500 repeat units) (glc alpha 1,4/6 glc) => 750 D-Glucose + 375 Maltose in the extracellular space. Glycogen hydrolysis by samylases, encoded by WP_051359667.1.
Subsystem: Glycogen Metabolism

- 2 Reduced glutathione + Hydrogen peroxide => Oxidized glutathione + 2 H2O in the cytosol. Glutathione peridoxase (EC 1.11.1.9), encoded by WP_084523998.1.
- ATP + 2 H2O + 5-Oxoproline => ADP + L-Glutamate + H+ + Phosphate in the cytosol. 5-Oxoproline amidohydrolase (ATP-hydrolysing) (ir) (EC 3.5.2.9), no gene assigned.
Subsystem: Glutathione metabolism

- Isocitrate + NAD+ <=> 2-Oxoglutarate + CO2 + NADH in the cytosol. Isocitrate dehydrogenase (NAD) (EC 1.1.1.41), encoded by WP_051359766.1.
Subsystem: Citrate cycle (TCA cycle)

- Acetyl-CoA + 20 H+ + 7 Malonyl-CoA + 14 NADPH => 7 CO2 + 8 CoA + 6 H2O + Hexadecanoate (n-C16:0) + 14 NADP+ in the cytosol. B-ketoacyl synthetase (palmitate, n-C16:0) (EC 2.3.1.85), encoded by WP_026461534.1 and WP_026462991.1.
Subsystem: Fatty acid elongation

- D-Lactate + Menaquinone 6 => Pyruvate + Menaquinol 6 in the cytosol. LDH D1, encoded by WP_051360006.1.
Subsystem: Respiratory chain

- 2-C-methyl-D-erythritol 2,4-cyclodiphosphate + H+ => 1-hydroxy-2-methyl-2-(E)-butenyl 4-diphosphate + H2O in the cytosol. 2C-methyl-D-erythritol 2,4 cyclodiphosphate dehydratase, no gene assigned.
Subsystem: Polyprenyl Metabolism

- CoA + NAD+ + Propanal <=> H+ + NADH + Propanoyl-CoA in the cytosol. Methylmalonate-semialdehyde dehydrogenase (propanol) (EC 1.2.1.87), no gene assigned.
Subsystem: 1 2 Propanediol Catabolism

- H+ + Nicotinate + 5-Phospho-alpha-D-ribose 1-diphosphate => Nicotinate D-ribonucleotide + Diphosphate in the cytosol. NAPRTase (EC 2.4.2.11), encoded by WP_026464120.1.
Subsystem: Nicotinate and nicotinamide metabolism

- H+ + Ammonia <=> Ammonium in the cytosol. Ammomnium proton dissociation, spontaneous (no gene).
Subsystem: Other

- ATP + H2O => ADP + H+ + Phosphate in the cytosol. Nucleoside-triphosphatase (ATP) (EC 3.6.4.9), encoded by WP_026463230.1 or WP_026463982.1 or WP_084523711.1.
- ATP + H2O => ADP + H+ + Phosphate in the cytosol. ATP maintenance requirement (EC 3.6.1.15, 3.6.1.3, 3.6.1.5), spontaneous (no gene).
Subsystem: Biomass and maintenance functions

- Nitrate + Reduced thioredoxin => H2O + Nitrite + Oxidized thioredoxin in the cytosol. NTRARz, encoded by WP_026463985.1.
Subsystem: Nitrite metabolism

- DTDP-L-rhamnose + Undecaprenyl diphospho N-acetyl-glucosamine => DTDP + H+ + Rhamanosyl-N-acetylglucosamyl-undecaprenyl diphosphate in the cytosol. Rhamnosyltransferase (LPS O16 antigen biosynthesis), encoded by WP_026464811.1.
Subsystem: Arabinogalactan biosynthesis

- H+ + Oxalate => CO2 + Formate in the cytosol. Oxalate decarboxylase (EC 4.1.1.2), encoded by WP_026462192.1.
Subsystem: Photorespiration/Glyoxylate Degredation

- Phenylacetic acid [extracellular space] <=> Phenylacetic acid [periplasm]. Phenylacetic acid transport via outer membrane porin, encoded by WP_026461579.1 or WP_034256609.1.
Subsystem: Aromatic Acid Breakdown

- H+ + Pyruvate + Lipoamide => CO2 + S-Acetyldihydrolipoamide in the cytosol. Pyruvate dehydrogenase (lipoamide) (EC 1.2.4.1), encoded by WP_026463225.1.
- CoA + S-Acetyldihydrolipoamide <=> Acetyl-CoA + Dihydrolipoamide in the cytosol. Pyruvate dehydrogenase (dihydrolipoamide) reversible (EC 2.3.1.12), no gene assigned.
Subsystem: Gluconeogenesis

- ATP + Bicarbonate + Propanoyl-CoA => ADP + H+ + (S)-Methylmalonyl-CoA + Phosphate in the cytosol. Propionyl-CoA carboxylase (EC 6.4.1.3), encoded by WP_026464010.1 or (WP_026461728.1 and WP_026464010.1).
Subsystem: Propanoate metabolism

- ATP + Diphosphate => ADP + Inorganic triphosphate in the cytosol. Polyphosphate kinase, encoded by WP_026464719.1 or WP_034256591.1.
- ATP + Phosphate => ADP + Diphosphate in the cytosol. Polyphosphate kinase, encoded by WP_034256591.1.
Subsystem: Respiration

- O2 + Pyridoxine => Hydrogen peroxide + Pyridoxal in the cytosol. Pyridoxine oxidase (EC 1.4.3.5), encoded by WP_026463431.1 or WP_026464628.1.
Subsystem: Vitamin B6 metabolism

- 2 Hydrogen peroxide + Pyridoxamine => 2 H2O + Ammonium + 0.5 O2 + Pyridoxal in the cytosol. Pyridoxal oxidase (EC 1.4.3.5), encoded by WP_026464628.1.
Subsystem: Pyridoxine Metabolism

- H2O + Raffinose => D-Fructose + Melibiose in the periplasm. Raffinose hydrolase (EC 3.2.1.26), no gene assigned.
Subsystem: Alternate Carbon source

- H+ [extracellular space] + L-Rhamnose [extracellular space] => H+ [cytosol] + L-Rhamnose [cytosol]. L-rhamnose transport via proton symport, encoded by WP_026462912.1.
Subsystem: Fructose and mannose metabolism

- H+ + NADPH + Succinyl-CoA <=> CoA + NADP+ + Succinic semialdehyde in the cytosol. Succinyl-coA reductase (NADPH) (EC 1.2.1.76), encoded by WP_026464643.1.
Subsystem: Oxidoreduction of electron transfer metabolites

- DTDP-L-rhamnose + NADP+ <=> DTDP-4-dehydro-6-deoxy-L-mannose + H+ + NADPH in the cytosol. DTDP-4-dehydrorhamnose reductase (EC 1.1.1.133), encoded by WP_026461616.1.
Subsystem: Lipopolysaccharide biosynthesis

- Hydrogen peroxide + Reduced thioredoxin => 2 H2O + Oxidized thioredoxin in the cytosol. Hydrogen peroxide reductase (thioredoxin) (EC 1.11.1.16), encoded by (WP_026461941.1 and WP_026462655.1) or (WP_026462478.1 and WP_026462655.1).
Subsystem: Cofactor and Prosthetic Group Metabolism

- 2-Oxoglutarate + L-Tryptophan <=> L-Glutamate + Indolepyruvate in the cytosol. Tryptophan transaminase (EC 2.6.1.27), encoded by WP_026461946.1 or WP_084523942.1.
Subsystem: Tryptophan metabolism